Transport, periplasmatic in Ochrobactrum anthropi CTS 325 (part 1 of 2)
Subsystem of AGORA2 Ochrobactrum anthropi CTS 325, a genome-scale metabolic model of Ochrobactrum anthropi CTS 325, version 2.01. It holds 297 reactions.
Reactions are grouped by the subsystem they have in other AGORA2 strains.

reaction | equation | compartment | EC | gene rule | PMID
(S)-propane-1,2-diol diffusion extracellular to periplasm | (S)-propane-1,2-diol [extracellular] <=> (S)-propane-1,2-diol [periplasm] | several | - | - | -
S-Propane-1,2-diol facilitated transport, periplasmatic | (S)-propane-1,2-diol [periplasm] <=> (S)-propane-1,2-diol [cytoplasm] | several | - | - | -
meso-2,6-Diaminoheptanedioate diffusion extracellular to periplasm | meso-2,6-Diaminoheptanedioate [extracellular] <=> meso-2,6-Diaminoheptanedioate [periplasm] | several | - | - | -
meso-2,6-Diaminoheptanedioate transport via proton symport, reversible, periplasmatic | meso-2,6-Diaminoheptanedioate [periplasm] + H+ [periplasm] <=> meso-2,6-Diaminoheptanedioate [cytoplasm] + H+ [cytoplasm] | several | - | - | -
2-Hydroxyphenylacetate diffusion extracellular to periplasm | 2-Hydroxyphenylacetate [extracellular] <=> 2-Hydroxyphenylacetate [periplasm] | several | - | - | -
2-Hydroxyphenylacetate transport in via proton symport reversible, periplasmatic | 2-Hydroxyphenylacetate [periplasm] + H+ [periplasm] <=> 2-Hydroxyphenylacetate [cytoplasm] + H+ [cytoplasm] | several | - | - | -
(3,4-dihydroxyphenyl)acetate diffusion extracellular to periplasm | (3,4-dihydroxyphenyl)acetate [extracellular] <=> (3,4-dihydroxyphenyl)acetate [periplasm] | several | - | - | -
(3,4-dihydroxyphenyl)acetate transport in via proton symport reversible, periplasmatic | (3,4-dihydroxyphenyl)acetate [periplasm] + H+ [periplasm] <=> (3,4-dihydroxyphenyl)acetate [cytoplasm] + H+ [cytoplasm] | several | - | - | -
3-Hydroxyphenylacetate diffusion extracellular to periplasm | 3-Hydroxyphenylacetate [extracellular] <=> 3-Hydroxyphenylacetate [periplasm] | several | - | - | -
3-Hydroxyphenylacetate transport in via proton symport reversible, periplasmatic | 3-Hydroxyphenylacetate [periplasm] + H+ [periplasm] <=> 3-Hydroxyphenylacetate [cytoplasm] + H+ [cytoplasm] | several | - | - | -
5-Fluorouracil diffusion extracellular to periplasm | 5-Fluorouracil [extracellular] <=> 5-Fluorouracil [periplasm] | several | - | - | -
5-Fluorouracil transport via Faciliated Diffusion, periplasmatic | 5-Fluorouracil [periplasm] <=> 5-Fluorouracil [cytoplasm] | several | - | - | -
acetaldehyde diffusion extracellular to periplasm | Acetaldehyde [extracellular] <=> Acetaldehyde [periplasm] | several | - | - | -
Acetaldehyde Reversible Transport, periplasmatic | Acetaldehyde [periplasm] <=> Acetaldehyde [cytoplasm] | several | - | - | -
N-acetyl-D-glucosamine diffusion extracellular to periplasm | N-acetyl-D-glucosamine [extracellular] <=> N-acetyl-D-glucosamine [periplasm] | several | - | - | -
N-Acetyl-D-glucosamine transport via PEP:Pyr PTS, periplasmatic | N-acetyl-D-glucosamine [periplasm] + Phosphoenolpyruvate [cytoplasm] => N-acetyl-D-glucosamine 6-phosphate(2-) [cytoplasm] + Pyruvate [cytoplasm] | several | - | - | -
Adenosylcobalamin diffusion extracellular to periplasm | Adenosylcobalamin [extracellular] <=> Adenosylcobalamin [periplasm] | several | - | - | -
Adenosylcobalamin transport via ABC system, periplasmatic | Adenosylcobalamin [periplasm] + ATP [cytoplasm] + H2O [cytoplasm] => Adenosylcobalamin [cytoplasm] + ADP [cytoplasm] + H+ [cytoplasm] + phosphate [cytoplasm] | several | - | - | -
2-Oxoglutarate diffusion extracellular to periplasm | 2-Oxoglutarate [extracellular] <=> 2-Oxoglutarate [periplasm] | several | - | - | -
2-oxoglutarate reversible transport via symport, periplasmatic | 2-Oxoglutarate [periplasm] + H+ [periplasm] <=> 2-Oxoglutarate [cytoplasm] + H+ [cytoplasm] | several | - | - | -
L-alanyl-L-aspartate diffusion extracellular to periplasm | L-alanyl-L-aspartate [extracellular] <=> L-alanyl-L-aspartate [periplasm] | several | - | - | -
L-alanyl-L-aspartate transport via ABC system, periplasmatic | L-alanyl-L-aspartate [periplasm] + ATP [cytoplasm] + H2O [cytoplasm] => ADP [cytoplasm] + L-alanyl-L-aspartate [cytoplasm] + H+ [cytoplasm] + phosphate [cytoplasm] | several | - | - | -
L-alanyl-L-glutamine diffusion extracellular to periplasm | L-alanyl-L-glutamine [extracellular] <=> L-alanyl-L-glutamine [periplasm] | several | - | - | -
L-alanyl-L-glutamine transport via ABC system, periplasmatic | L-alanyl-L-glutamine [periplasm] + ATP [cytoplasm] + H2O [cytoplasm] => ADP [cytoplasm] + L-alanyl-L-glutamine [cytoplasm] + H+ [cytoplasm] + phosphate [cytoplasm] | several | - | - | -
L-alanyl-L-glutamate diffusion extracellular to periplasm | L-alanyl-L-glutamate [extracellular] <=> L-alanyl-L-glutamate [periplasm] | several | - | - | -
L-alanyl-L-glutamate transport via ABC system, periplasmatic | L-alanyl-L-glutamate [periplasm] + ATP [cytoplasm] + H2O [cytoplasm] => ADP [cytoplasm] + L-alanyl-L-glutamate [cytoplasm] + H+ [cytoplasm] + phosphate [cytoplasm] | several | - | - | -
L-alanylglycine diffusion extracellular to periplasm | L-alanylglycine [extracellular] <=> L-alanylglycine [periplasm] | several | - | - | -
L-alanylglycine transport via ABC system, periplasmatic | L-alanylglycine [periplasm] + ATP [cytoplasm] + H2O [cytoplasm] => ADP [cytoplasm] + L-alanylglycine [cytoplasm] + H+ [cytoplasm] + phosphate [cytoplasm] | several | - | - | -
L-alanyl-L-histidine diffusion extracellular to periplasm | L-alanyl-L-histidine [extracellular] <=> L-alanyl-L-histidine [periplasm] | several | - | - | -
L-alanyl-L-histidine transport via ABC system, periplasmatic | L-alanyl-L-histidine [periplasm] + ATP [cytoplasm] + H2O [cytoplasm] => ADP [cytoplasm] + L-alanyl-L-histidine [cytoplasm] + H+ [cytoplasm] + phosphate [cytoplasm] | several | - | - | -
L-alanyl-L-leucine diffusion extracellular to periplasm | L-alanyl-L-leucine [extracellular] <=> L-alanyl-L-leucine [periplasm] | several | - | - | -
L-alanyl-L-leucine transport via ABC system, periplasmatic | L-alanyl-L-leucine [periplasm] + ATP [cytoplasm] + H2O [cytoplasm] => ADP [cytoplasm] + L-alanyl-L-leucine [cytoplasm] + H+ [cytoplasm] + phosphate [cytoplasm] | several | - | - | -
L-alanyl-L-threonine diffusion extracellular to periplasm | L-alanyl-L-threonine [extracellular] <=> L-alanyl-L-threonine [periplasm] | several | - | - | -
L-alanyl-L-threonine transport via ABC system, periplasmatic | L-alanyl-L-threonine [periplasm] + ATP [cytoplasm] + H2O [cytoplasm] => ADP [cytoplasm] + L-alanyl-L-threonine [cytoplasm] + H+ [cytoplasm] + phosphate [cytoplasm] | several | - | - | -
D-alanine diffusion extracellular to periplasm | D-alanine [extracellular] <=> D-alanine [periplasm] | several | - | - | -
D-Alanine Transport via Proton Symport, periplasmatic | D-alanine [periplasm] + H+ [periplasm] <=> D-alanine [cytoplasm] + H+ [cytoplasm] | several | - | - | -
L-alanine diffusion extracellular to periplasm | L-alanine [extracellular] <=> L-alanine [periplasm] | several | - | - | -
Transport of Alanine via Pat4, periplasmatic | L-alanine [periplasm] <=> L-alanine [cytoplasm] | several | - | - | -
L-alanine transport in via proton symport, periplasmatic | L-alanine [periplasm] + H+ [periplasm] => L-alanine [cytoplasm] + H+ [cytoplasm] | several | - | - | -
D-Arabinose diffusion extracellular to periplasm | D-Arabinose [extracellular] <=> D-Arabinose [periplasm] | several | - | - | -
D-Arabinose transport via proton symport, periplasmatic | D-Arabinose [periplasm] + H+ [periplasm] <=> D-Arabinose [cytoplasm] + H+ [cytoplasm] | several | - | - | -
L-arabinose diffusion extracellular to periplasm | L-arabinose [extracellular] <=> L-arabinose [periplasm] | several | - | - | -
L-arabinose transport via ABC system, periplasmatic | L-arabinose [periplasm] + ATP [cytoplasm] + H2O [cytoplasm] => ADP [cytoplasm] + L-arabinose [cytoplasm] + H+ [cytoplasm] + phosphate [cytoplasm] | several | 3.6.3.17 | - | -
Arbutin diffusion extracellular to periplasm | Arbutin [extracellular] <=> Arbutin [periplasm] | several | - | - | -
arbutin transport via PEP:Pyr PTS, periplasmatic | Arbutin [periplasm] + Phosphoenolpyruvate [cytoplasm] => Arbutin 6-phosphate [cytoplasm] + Pyruvate [cytoplasm] | several | - | - | -
L-asparagine diffusion extracellular to periplasm | L-asparagine [extracellular] <=> L-asparagine [periplasm] | several | - | - | -
L-asparagine reversible transport via proton symport, periplasmatic | L-asparagine [periplasm] + H+ [periplasm] <=> L-asparagine [cytoplasm] + H+ [cytoplasm] | several | - | - | -
L-aspartate diffusion extracellular to periplasm | L-aspartate [extracellular] <=> L-aspartate [periplasm] | several | - | - | -
L-aspartate transport via ABC system, periplasmatic | L-aspartate [periplasm] + ATP [cytoplasm] + H2O [cytoplasm] => ADP [cytoplasm] + L-aspartate [cytoplasm] + H+ [cytoplasm] + phosphate [cytoplasm] | several | 3.6.3.21 | - | -
L-aspartate reversible transport via proton symport, periplasmatic | L-aspartate [periplasm] + H+ [periplasm] <=> L-aspartate [cytoplasm] + H+ [cytoplasm] | several | - | - | -
(R)-3-hydroxybutyrate diffusion extracellular to periplasm | (R)-3-hydroxybutyrate [extracellular] <=> (R)-3-hydroxybutyrate [periplasm] | several | - | - | -
Transport of (R)-3-hydroxybutanoate [extraorganism-cytosol](passive), periplasmatic | (R)-3-hydroxybutyrate [periplasm] <=> (R)-3-hydroxybutyrate [cytoplasm] | several | - | - | -
N(alpha)-Benzyloxycarbonyl-L-leucine transport via proton symport, periplasmatic | N(alpha)-Benzyloxycarbonyl-L-leucine [periplasm] + H+ [periplasm] <=> N(alpha)-Benzyloxycarbonyl-L-leucine [cytoplasm] + H+ [cytoplasm] | several | - | - | -
Biotin diffusion extracellular to periplasm | Biotin [extracellular] <=> Biotin [periplasm] | several | - | - | -
Biotin transport via ABC system, periplasmatic | ATP [cytoplasm] + Biotin [periplasm] + H2O [cytoplasm] => ADP [cytoplasm] + Biotin [cytoplasm] + H+ [cytoplasm] + phosphate [cytoplasm] | several | - | - | -
Benzamide transport via proton symport, periplasm | Benzamide [periplasm] + H+ [periplasm] <=> Benzamide [cytoplasm] + H+ [cytoplasm] | several | - | - | -
beta-glucuronidase reaction product export Benzoate, periplasmatic | benzoate [cytoplasm] => benzoate [periplasm] | several | - | - | -
benzoate diffusion extracellular to periplasm | benzoate [extracellular] <=> benzoate [periplasm] | several | - | - | -
chenodeoxycholate diffusion extracellular to periplasm | chenodeoxycholate [extracellular] <=> chenodeoxycholate [periplasm] | several | - | - | -
calcium(2+) diffusion extracellular to periplasm | calcium(2+) [extracellular] <=> calcium(2+) [periplasm] | several | 3.6.3.8 | - | -
Calcium transport via proton antiport, irreversible, periplasmatic | calcium(2+) [periplasm] + H+ [cytoplasm] => calcium(2+) [cytoplasm] + H+ [periplasm] | several | - | - | -
Cob(I)alamin diffusion extracellular to periplasm | Cob(I)alamin [extracellular] <=> Cob(I)alamin [periplasm] | several | - | - | -
Cob(1)alamin transport via ABC system, periplasmatic | ATP [cytoplasm] + Cob(I)alamin [periplasm] + H2O [cytoplasm] => ADP [cytoplasm] + Cob(I)alamin [cytoplasm] + H+ [cytoplasm] + phosphate [cytoplasm] | several | 3.6.3.33 | - | -
Cob(II)alamin diffusion extracellular to periplasm | Cob(II)alamin [extracellular] <=> Cob(II)alamin [periplasm] | several | - | - | -
Cob(II)alamin transport via ABC system, periplasmatic | ATP [cytoplasm] + Cob(II)alamin [periplasm] + H2O [cytoplasm] => ADP [cytoplasm] + Cob(II)alamin [cytoplasm] + H+ [cytoplasm] + phosphate [cytoplasm] | several | - | - | -
cadmium transport out via ABC system, periplasmatic | ATP [cytoplasm] + Cadmium [cytoplasm] + H2O [cytoplasm] => ADP [cytoplasm] + Cadmium [periplasm] + H+ [cytoplasm] + phosphate [cytoplasm] | several | - | - | -
cadmium transport out via antiport, reversible, periplasmatic | Cadmium [cytoplasm] + H+ [periplasm] + potassium [periplasm] <=> Cadmium [periplasm] + H+ [cytoplasm] + potassium [cytoplasm] | several | - | - | -
Cadmium diffusion extracellular to periplasm | Cadmium [extracellular] <=> Cadmium [periplasm] | several | - | - | -
potassium transport via uniport reversible (facilitated diffusion), periplasmatic | potassium [periplasm] <=> potassium [cytoplasm] | several | - | - | -
potassium proton antiporter irreversible, periplasmatic | H+ [periplasm] + potassium [cytoplasm] => H+ [cytoplasm] + potassium [periplasm] | several | - | - | -
potassium diffusion extracellular to periplasm | potassium [extracellular] <=> potassium [periplasm] | several | - | - | -
ZN2t4, periplasmatic | H+ [periplasm] + potassium [periplasm] + Zinc [cytoplasm] <=> H+ [cytoplasm] + potassium [cytoplasm] + Zinc [periplasm] | several | - | - | -
Zinc diffusion extracellular to periplasm | Zinc [extracellular] <=> Zinc [periplasm] | several | - | - | -
zinc transport via ABC system, periplasmatic | ATP [cytoplasm] + H2O [cytoplasm] + Zinc [periplasm] => ADP [cytoplasm] + H+ [cytoplasm] + phosphate [cytoplasm] + Zinc [cytoplasm] | several | 3.6.3.5 | - | -
cellobiose diffusion extracellular to periplasm | cellobiose [extracellular] <=> cellobiose [periplasm] | several | - | - | -
Cellobiose transport via ATP transporter, periplasmatic | ATP [cytoplasm] + cellobiose [periplasm] + H2O [cytoplasm] => ADP [cytoplasm] + cellobiose [cytoplasm] + H+ [cytoplasm] + phosphate [cytoplasm] | several | - | - | -
L-cysteinylglycine diffusion extracellular to periplasm | L-cysteinylglycine [extracellular] <=> L-cysteinylglycine [periplasm] | several | - | - | -
L-cysteinylglycine transport via ABC system, periplasmatic | ATP [cytoplasm] + L-cysteinylglycine [periplasm] + H2O [cytoplasm] => ADP [cytoplasm] + L-cysteinylglycine [cytoplasm] + H+ [cytoplasm] + phosphate [cytoplasm] | several | - | - | -
Cholate diffusion extracellular to periplasm | Cholate [extracellular] <=> Cholate [periplasm] | several | - | - | -
Citrate diffusion extracellular to periplasm | Citrate [extracellular] <=> Citrate [periplasm] | several | - | - | -
citrate transport in via proton symport, periplasmatic | Citrate [periplasm] + H+ [periplasm] => Citrate [cytoplasm] + H+ [cytoplasm] | several | - | - | -
Chloride diffusion extracellular to periplasm | Chloride [extracellular] <=> Chloride [periplasm] | several | - | - | -
Major Facilitator(MFS) TCDB:2.A.1.14.6, periplasmatic | Chloride [periplasm] <=> Chloride [cytoplasm] | several | - | - | -
carbon dioxide diffusion extracellular to periplasm | CO2 [extracellular] <=> CO2 [periplasm] | several | - | - | -
CO2 Transporter via Diffusion, periplasmatic | CO2 [periplasm] <=> CO2 [cytoplasm] | several | - | - | -
Co2+ diffusion extracellular to periplasm | Co2+ [extracellular] <=> Co2+ [periplasm] | several | - | - | -
cobalt transport in/out via permease (no H+), periplasmatic | Co2+ [cytoplasm] <=> Co2+ [periplasm] | several | - | - | -
Cu2+ diffusion extracellular to periplasm | Cu2+ [extracellular] <=> Cu2+ [periplasm] | several | - | - | -
Copper transport via ABC system, periplasmatic | ATP [cytoplasm] + Cu2+ [periplasm] + H2O [cytoplasm] => ADP [cytoplasm] + Cu2+ [cytoplasm] + H+ [cytoplasm] + phosphate [cytoplasm] | several | - | - | -
Copper export via ATPase, periplasmatic | ATP [cytoplasm] + Cu2+ [cytoplasm] + H2O [cytoplasm] => ADP [cytoplasm] + Cu2+ [periplasm] + H+ [cytoplasm] + phosphate [cytoplasm] | several | - | - | -
Cyanate diffusion extracellular to periplasm | Cyanate [extracellular] <=> Cyanate [periplasm] | several | - | - | -
Cyanate transport via proton symport, periplasmatic | Cyanate [periplasm] + H+ [periplasm] => Cyanate [cytoplasm] + H+ [cytoplasm] | several | - | - | -
deoxycholic acid diffusion extracellular to periplasm | deoxycholic acid [extracellular] <=> deoxycholic acid [periplasm] | several | - | - | -
glycochenodeoxycholate diffusion extracellular to periplasm | glycochenodeoxycholate [extracellular] <=> glycochenodeoxycholate [periplasm] | several | - | - | -
2-deoxy-D-ribose diffusion extracellular to periplasm | 2-deoxy-D-ribose [extracellular] <=> 2-deoxy-D-ribose [periplasm] | several | - | - | -
Deoxyribose transport via ABC system, periplasmatic | ATP [cytoplasm] + 2-deoxy-D-ribose [periplasm] + H2O [cytoplasm] => ADP [cytoplasm] + 2-deoxy-D-ribose [cytoplasm] + H+ [cytoplasm] + phosphate [cytoplasm] | several | - | - | -
ethanol diffusion extracellular to periplasm | Ethanol [extracellular] <=> Ethanol [periplasm] | several | - | - | -
ethanol reversible transport via proton symport, periplasmatic | Ethanol [periplasm] + H+ [periplasm] <=> Ethanol [cytoplasm] + H+ [cytoplasm] | several | - | - | -
5-Fluorocytosine diffusion extracellular to periplasm | 5-Fluorocytosine [extracellular] <=> 5-Fluorocytosine [periplasm] | several | - | - | -
5-fluorocytosine transport via Faciliated Diffusion, periplasmatic | 5-Fluorocytosine [periplasm] <=> 5-Fluorocytosine [cytoplasm] | several | - | - | -
Fe3+ diffusion extracellular to periplasm | Fe3+ [extracellular] <=> Fe3+ [periplasm] | several | - | - | -
iron (III) transport via ABC system, periplasmatic | ATP [cytoplasm] + Fe3+ [periplasm] + H2O [cytoplasm] => ADP [cytoplasm] + Fe3+ [cytoplasm] + H+ [cytoplasm] + phosphate [cytoplasm] | several | 3.6.3.30 | - | -
iron III transport, periplasmatic | Fe3+ [periplasm] => Fe3+ [cytoplasm] | several | - | - | -
Ferrichrome diffusion extracellular to periplasm | Ferrichrome [extracellular] <=> Ferrichrome [periplasm] | several | - | - | -
Ferrichrome transport via ABC module, periplasmatic | ATP [cytoplasm] + Ferrichrome [periplasm] + H2O [cytoplasm] => ADP [cytoplasm] + Ferrichrome [cytoplasm] + H+ [cytoplasm] + phosphate [cytoplasm] | several | 3.6.3.34 | - | -
D-Fructose diffusion extracellular to periplasm | D-Fructose [extracellular] <=> D-Fructose [periplasm] | several | - | - | -
D-fructose transport via PEP:Pyr PTS, periplasmatic | D-Fructose [periplasm] + Phosphoenolpyruvate [cytoplasm] => D-Fructose 1-phosphate [cytoplasm] + Pyruvate [cytoplasm] | several | - | - | -
L-fucose diffusion extracellular to periplasm | L-fucose [extracellular] <=> L-fucose [periplasm] | several | - | - | -
L-fucose transport via proton symport (2 per proton), periplasmatic | 2 L-fucose [periplasm] + H+ [periplasm] <=> 2 L-fucose [cytoplasm] + H+ [cytoplasm] | several | - | - | -
Fumarate diffusion extracellular to periplasm | Fumarate [extracellular] <=> Fumarate [periplasm] | several | - | - | -
fumarate reversible transport via symport, periplasmatic | Fumarate [periplasm] + H+ [periplasm] <=> Fumarate [cytoplasm] + H+ [cytoplasm] | several | - | - | -
galactitol diffusion extracellular to periplasm | galactitol [extracellular] <=> galactitol [periplasm] | several | - | - | -
Galactitol transport via PEP:Pyr PTS, periplasmatic | galactitol [periplasm] + Phosphoenolpyruvate [cytoplasm] => Galactitol 1-phosphate [cytoplasm] + Pyruvate [cytoplasm] | several | - | - | -
D-Galactose diffusion extracellular to periplasm | D-Galactose [extracellular] <=> D-Galactose [periplasm] | several | - | - | -
D-galactose transport via ABC system, periplasmatic | ATP [cytoplasm] + D-Galactose [periplasm] + H2O [cytoplasm] => ADP [cytoplasm] + D-Galactose [cytoplasm] + H+ [cytoplasm] + phosphate [cytoplasm] | several | 3.6.3.17 | - | -
D-Glucosamine diffusion extracellular to periplasm | D-Glucosamine [extracellular] <=> D-Glucosamine [periplasm] | several | - | - | -
D-glucosamine transport via PEP:Pyr PTS, periplasmatic | D-Glucosamine [periplasm] + Phosphoenolpyruvate [cytoplasm] => D-Glucosamine 6-phosphate [cytoplasm] + Pyruvate [cytoplasm] | several | - | - | -
Glycocholate diffusion extracellular to periplasm | glycocholate [extracellular] <=> glycocholate [periplasm] | several | - | - | -
D-gluconate diffusion extracellular to periplasm | D-gluconate [extracellular] <=> D-gluconate [periplasm] | several | - | - | -
D-glucose diffusion extracellular to periplasm | D-glucose [extracellular] <=> D-glucose [periplasm] | several | - | - | -
D-glucose transport via ABC system, periplasmatic | ATP [cytoplasm] + D-glucose [periplasm] + H2O [cytoplasm] => ADP [cytoplasm] + D-glucose [cytoplasm] + H+ [cytoplasm] + phosphate [cytoplasm] | several | 3.6.3.17 | - | -
D-glucose transport via PEP:Pyr PTS, periplasmatic | D-glucose [periplasm] + Phosphoenolpyruvate [cytoplasm] => D-Glucose 6-phosphate [cytoplasm] + Pyruvate [cytoplasm] | several | - | - | -
L-glutamine diffusion extracellular to periplasm | L-glutamine [extracellular] <=> L-glutamine [periplasm] | several | - | - | -
L-glutamate diffusion extracellular to periplasm | L-glutamate [extracellular] <=> L-glutamate [periplasm] | several | - | - | -
L-glutamate transport via ABC system, periplasmatic | ATP [cytoplasm] + L-glutamate [periplasm] + H2O [cytoplasm] => ADP [cytoplasm] + L-glutamate [cytoplasm] + H+ [cytoplasm] + phosphate [cytoplasm] | several | 3.6.3.21 | - | -
L-glutamate transport via proton symport, reversible, periplasmatic | L-glutamate [periplasm] + H+ [periplasm] <=> L-glutamate [cytoplasm] + H+ [cytoplasm] | several | - | - | -
Glycyl-L-asparagine diffusion extracellular to periplasm | Glycyl-L-asparagine [extracellular] <=> Glycyl-L-asparagine [periplasm] | several | - | - | -
Glycyl-L-asparagine transport via ABC system, periplasmatic | ATP [cytoplasm] + Glycyl-L-asparagine [periplasm] + H2O [cytoplasm] => ADP [cytoplasm] + Glycyl-L-asparagine [cytoplasm] + H+ [cytoplasm] + phosphate [cytoplasm] | several | - | - | -
Glycyl-L-aspartate diffusion extracellular to periplasm | Glycyl-L-aspartate [extracellular] <=> Glycyl-L-aspartate [periplasm] | several | - | - | -
Glycyl-L-aspartate transport via ABC system, periplasmatic | ATP [cytoplasm] + Glycyl-L-aspartate [periplasm] + H2O [cytoplasm] => ADP [cytoplasm] + Glycyl-L-aspartate [cytoplasm] + H+ [cytoplasm] + phosphate [cytoplasm] | several | - | - | -
glycine betaine diffusion extracellular to periplasm | glycine betaine [extracellular] <=> glycine betaine [periplasm] | several | - | - | -
Glycine betaine transport via ABC system, periplasmatic | ATP [cytoplasm] + glycine betaine [periplasm] + H2O [cytoplasm] => ADP [cytoplasm] + glycine betaine [cytoplasm] + H+ [cytoplasm] + phosphate [cytoplasm] | several | - | - | -
Glycerol 3-phosphate diffusion extracellular to periplasm | Glycerol 3-phosphate [extracellular] <=> Glycerol 3-phosphate [periplasm] | several | - | - | -
sn-Glycerol 3-phosphate transport via ABC system, periplasmatic | ATP [cytoplasm] + Glycerol 3-phosphate [periplasm] + H2O [cytoplasm] => ADP [cytoplasm] + Glycerol 3-phosphate [cytoplasm] + H+ [cytoplasm] + phosphate [cytoplasm] | several | 3.6.3.20 | - | -
Gly-Cys diffusion extracellular to periplasm | Gly-Cys [extracellular] <=> Gly-Cys [periplasm] | several | - | - | -
Gly-Cys ABC transporter, periplasmatic | ATP [cytoplasm] + Gly-Cys [periplasm] + H2O [cytoplasm] => ADP [cytoplasm] + Gly-Cys [cytoplasm] + H+ [cytoplasm] + phosphate [cytoplasm] | several | - | - | -
Glycerol diffusion extracellular to periplasm | Glycerol [extracellular] <=> Glycerol [periplasm] | several | - | - | -
Glycerol Transport via Channel, periplasmatic | Glycerol [cytoplasm] <=> Glycerol [periplasm] | several | - | - | -
Glycyl-L-glutamine diffusion extracellular to periplasm | Glycyl-L-glutamine [extracellular] <=> Glycyl-L-glutamine [periplasm] | several | - | - | -
Glycyl-L-glutamine transport via ABC system, periplasmatic | ATP [cytoplasm] + Glycyl-L-glutamine [periplasm] + H2O [cytoplasm] => ADP [cytoplasm] + Glycyl-L-glutamine [cytoplasm] + H+ [cytoplasm] + phosphate [cytoplasm] | several | - | - | -
Glycyl-L-glutamate diffusion extracellular to periplasm | Glycyl-L-glutamate [extracellular] <=> Glycyl-L-glutamate [periplasm] | several | - | - | -
Glycyl-L-glutamate transport via ABC system, periplasmatic | ATP [cytoplasm] + Glycyl-L-glutamate [periplasm] + H2O [cytoplasm] => ADP [cytoplasm] + Glycyl-L-glutamate [cytoplasm] + H+ [cytoplasm] + phosphate [cytoplasm] | several | - | - | -
Glycylleucine diffusion extracellular to periplasm | Glycylleucine [extracellular] <=> Glycylleucine [periplasm] | several | - | - | -
Transport of Glycylleucine by the Apical Pept1 Amino Acid Transporters, periplasmatic | Glycylleucine [periplasm] + H+ [periplasm] => Glycylleucine [cytoplasm] + H+ [cytoplasm] | several | - | - | -
Glycyl-L-methionine diffusion extracellular to periplasm | Glycyl-L-methionine [extracellular] <=> Glycyl-L-methionine [periplasm] | several | - | - | -